One subsystem of EMBL GEMs Galbibacter marinus ck I2 15, a genome-scale metabolic model of Galbibacter marinus ck I2 15: 8 reactions and 5 genes.
The model file names no subsystems; reactions are grouped by the subsystem or pathway that their identifiers have in BiGG, VMH, KEGG or MetaCyc, so a group may be only a fragment of its pathway.

reaction | equation | compartment | EC | gene rule | PMID
Dihydroxy acid dehydratase  2 3 dihydroxy 3 methylpentanoate | (R)-2,3-Dihydroxy-3-methylpentanoate → H2O + R 2 Oxo 3 methylpentanoate | cytosol | - | - | -
Isoleucine dehydrogenase | H2O + L-Isoleucine + NAD+ ⇌ H+ + NADH + Ammonium + R 2 Oxo 3 methylpentanoate | cytosol | 1.4.1.20, 1.4.1.9 | WP_008992533.1 | -
Imidazole glycerol 3 phosphate synthase | L-Glutamine + 5-[(5-phospho-1-deoxyribulos-1-ylamino)methylideneamino]-1-(5-phosphoribosyl)imidazole-4-carboxamide → 5-Amino-1-(5-Phospho-D-ribosyl)imidazole-4-carboxamide + D-erythro-1-(Imidazol-4-yl)glycerol 3-phosphate + L-Glutamate + 2 H+ | cytosol | 2.4.2.-, 4.1.3.-, 4.3.2. | WP_008990694.1 | -
Imidazolonepropionase | H2O + 4-Imidazolone-5-propanoate → N-Formimidoyl-L-glutamate | cytosol | 3.5.2, 3.5.2.7 | WP_008990780.1 | -
Methylmalonate semialdehyde dehydrogenase  acylating | CoA + NAD+ + S Methylmalonate semialdehyde → CO2 + NADH + Propanoyl-CoA | cytosol | - | - | -
Tryptophanase  L cysteine | L-Cysteine + H2O → H+ + Hydrogen sulfide + Ammonium + Pyruvate | cytosol | 4.4.1.1, 4.4.1.28, 4.4.1.8 | WP_008991648.1 | -
L methionine S oxide reductase  trdrd | Reduced thioredoxin + L Methionine S oxide → H2O + L-Methionine + Oxidized thioredoxin | cytosol | 1.8.4.13, 1.8.4.14 | WP_008990288.1 | -
L methionine S oxide reductase  H2O2 | Hydrogen peroxide + L-Methionine → H2O + L Methionine S oxide | cytosol | - | WP_008990288.1 | -

Genes: WP_008990694.1, WP_008992533.1, WP_008990780.1, WP_008990288.1, WP_008991648.1

Subsystem: Amino acids and related molecules